Tetrahydrofolate biosynthesis in Mariniphaga anaerophila

Class: Cofactor biosynthesis. Proteins placed by automatic annotation (unreviewed entries).

Sub-pathway: 2-amino-4-hydroxy-6-hydroxymethyl-7,8-dihydropteridine diphosphate from 7,8-dihydroneopterin triphosphate
Step 3 of 4: dihydroneopterin aldolase (EC 4.1.2.25). Genes: SAMN05444274_103297 (A0A1M4YB89)
  7,8-dihydroneopterin = 6-hydroxymethyl-7,8-dihydropterin + glycolaldehyde [RHEA:10540]

Sub-pathway: 7,8-dihydrofolate from 2-amino-4-hydroxy-6-hydroxymethyl-7,8-dihydropteridine diphosphate and 4-aminobenzoate
Step 1 of 2: dihydropteroate synthase (EC 2.5.1.15). Genes: SAMN05444274_102261 (A0A1M4VZL1)
  (7,8-dihydropterin-6-yl)methyl diphosphate + 4-aminobenzoate = 7,8-dihydropteroate + diphosphate [RHEA:19949]

Sub-pathway: 5,6,7,8-tetrahydrofolate from 7,8-dihydrofolate
Step 1 of 1: dihydrofolate reductase (EC 1.5.1.3). Genes: SAMN05444274_106164 (A0A1M5CKG6)
  (6S)-5,6,7,8-tetrahydrofolate + NADP(+) = 7,8-dihydrofolate + NADPH + H(+) [RHEA:15009]

Not placed at a step:
Other members. Genes: SAMN05444274_103426 (A0A1M4YR67), SAMN05444274_10624 (A0A1M5CAD6)
